AGORA2 Sutterella wadsworthensis ERR1203961: Ubiquinone and other terpenoid-quinone biosynthesis
Organism: Sutterella wadsworthensis ERR1203961
16 reactions and 2 genes.

reaction | equation | compartment | EC | gene rule | PMID
CHRPL: Chorismate pyruvate lyase | chorismate => 4-hydroxybenzoate + Pyruvate | cytosol | 4.1.3.40 | - | -
HBZOPT: Hydroxybenzoate octaprenyltransferase | 4-hydroxybenzoate + all-trans-Octaprenyl diphosphate => 3-Octaprenyl-4-hydroxybenzoate + Diphosphate | cytosol | 2.5.1.39 | - | -
OPHBDC: Octaprenyl-hydroxybenzoate decarboxylase | 3-Octaprenyl-4-hydroxybenzoate + H+ => 2-Octaprenylphenol + CO2 | cytosol | 4.1.1.- | - | -
OPHHX3: 2-Octaprenylphenol hydroxylase (anaerobic) | 2-Octaprenylphenol + 2 ATP + 3 H2O + NAD+ => 2-Octaprenyl-6-hydroxyphenol + 2 ADP + 3 H+ + NADH + 2 phosphate | cytosol | - | - | -
OHPHM: 2-octaprenyl-6-hydroxyphenol methylase | 2-Octaprenyl-6-hydroxyphenol + S-Adenosyl-L-methionine => 2-Octaprenyl-6-methoxyphenol + S-Adenosyl-L-homocysteine + H+ | cytosol | 2.1.1.222, 2.1.1.64 | - | -
OMPHHX3: 2-octaprenyl-6-methoxyphenol hydroxylase (anaerobic) | 2-Octaprenyl-6-methoxyphenol + 2 ATP + 3 H2O + NAD+ => 2-Octaprenyl-6-methoxy-1,4-benzoquinol + 2 ADP + 3 H+ + NADH + 2 phosphate | cytosol | 1.14.13.- | - | -
OMBZLM: 2-Octaprenyl-6-methoxy-benzoquinol methylase | 2-Octaprenyl-6-methoxy-1,4-benzoquinol + S-Adenosyl-L-methionine => 2-Octaprenyl-3-methyl-6-methoxy- 1,4-benzoquinol + S-Adenosyl-L-homocysteine + H+ | cytosol | 2.1.1.201 | - | -
OMMBLHX3: 2-Octaprenyl-3-methyl-6-methoxy-1,4-benzoquinol hydroxylase (anaerobic) | 2-Octaprenyl-3-methyl-6-methoxy- 1,4-benzoquinol + 2 ATP + 3 H2O + NAD+ => 2-Octaprenyl-3-methyl-5-hydroxy-6-methoxy-1,4-benzoquinol + 2 ADP + 3 H+ + NADH + 2 phosphate | cytosol | 1.14.13.- | - | -
DMQMT: 3-Dimethylubiquinonol 3-methyltransferase | 2-Octaprenyl-3-methyl-5-hydroxy-6-methoxy-1,4-benzoquinol + S-Adenosyl-L-methionine => S-Adenosyl-L-homocysteine + H+ + Ubiquinol-8 | cytosol | 2.1.1.64 | - | -
AMMQT7rev: S-adenosylmethione:2-demthylmenaquinone methyltransferase (menaquinone 7), reversed | S-Adenosyl-L-homocysteine + H+ + Menaquinone 7 => 2-Demethylmenaquinone 7 + S-Adenosyl-L-methionine | cytosol | 2.1.1.163 | - | -
DHNAOT7: 1,4-dihydroxy-2-naphthoate polyprenyltransferase | 2-Demethylmenaquinone 7 + CO2 + NADH + Diphosphate => 1,4-Dihydroxy-2-naphthoate + all-trans-Heptaprenyl diphosphate + NAD+ | cytosol | 2.5.1.74 | - | -
DHNAOT4: 1,4-dihydroxy-2-naphthoate octaprenyltransferase | 1,4-Dihydroxy-2-naphthoate + H+ + all-trans-Octaprenyl diphosphate => 2-Demethylmenaquinol 8 + CO2 + Diphosphate | cytosol | 2.5.1.74 | - | -
AMMQLT8: S-adenosylmethione:2-demthylmenaquinole methyltransferase (menaquinone 8) | 2-Demethylmenaquinol 8 + S-Adenosyl-L-methionine => S-Adenosyl-L-homocysteine + H+ + Menaquinol 8 | cytosol | 2.1.1.163 | - | -
SUCBZL: o-succinylbenzoate-CoA ligase | ATP + CoA + o-Succinylbenzoate => AMP + Diphosphate + O-Succinylbenzoyl-CoA | cytosol | 6.2.1.26 | ERR1203961.contigs.RAST.CDS.1459 | -
DHNAS: 1,4-dihydroxy-2-naphthoyl-CoA synthase | H+ + O-Succinylbenzoyl-CoA => 1,4-Dihydroxy-2-naphthoyl-CoA + H2O | cytosol | - | ERR1203961.contigs.RAST.CDS.1460 | -
NPHS: naphthoate synthase | O-Succinylbenzoyl-CoA => CoA + 1,4-Dihydroxy-2-naphthoate | cytosol | 4.1.3.36 | ERR1203961.contigs.RAST.CDS.1460 | -

Genes: ERR1203961.contigs.RAST.CDS.1460, ERR1203961.contigs.RAST.CDS.1459